A KEGG organism pathway
Organism: Pseudomonas versuta (Prokaryotes > Bacteria > other Gammaproteobacteria > Pseudomonas)
Derived from the reference map by orthology, which does not show that the pathway is active here.

## Reactions
- 3-Oxo-OPC8-CoA => OPC6-CoA. OPC6-CoA + Acetyl-CoA <=> CoA + 3-Oxo-OPC8-CoA (R07891, EC 2.3.1.16). Catalysed by acetyl-CoA acyltransferase: fadA (AOC04_03750), AOC04_06375, AOC04_06395.
- 3-Oxo-OPC6-CoA => OPC4-CoA. OPC4-CoA + Acetyl-CoA <=> CoA + 3-Oxo-OPC6-CoA (R07895, EC 2.3.1.16). Catalysed by acetyl-CoA acyltransferase: fadA, AOC04_06375, AOC04_06395.
- 3-Oxo-OPC4-CoA => (+)-7-Isojasmonic acid CoA. (+)-7-Isojasmonic acid CoA + Acetyl-CoA <=> CoA + 3-Oxo-OPC4-CoA (R07899, EC 2.3.1.16). Catalysed by acetyl-CoA acyltransferase: fadA, AOC04_06375, AOC04_06395.

This pathway is alpha-Linolenic acid metabolism - Pseudomonas versuta.
KEGG pathway ppsy00592
Class: Metabolism > Lipid metabolism
